Lysosome - Niabella soli
KEGG pathway nso04142
Organism: Niabella soli (Prokaryotes > Bacteria > Bacteroidota > Niabella)
Derived from the reference map by orthology, which does not show that the pathway is active here.
Class: Cellular Processes > Transport and catabolism

Genes:
  NIASO_15870: glucosylceramidase [K01201; EC 3.2.1.45]
  NIASO_04980: alpha-L-fucosidase [K01206; EC 3.2.1.51]
  NIASO_08985: alpha-L-fucosidase [K01206; EC 3.2.1.51]
  NIASO_09345: alpha-L-fucosidase [K01206; EC 3.2.1.51]
  NIASO_10810: alpha-L-fucosidase [K01206; EC 3.2.1.51]
  NIASO_10840: alpha-L-fucosidase [K01206; EC 3.2.1.51]
  NIASO_10865: alpha-L-fucosidase [K01206; EC 3.2.1.51]
  NIASO_12660: glycoside hydrolase family 29 [K01206; EC 3.2.1.51]
  NIASO_12665: alpha-L-fucosidase [K01206; EC 3.2.1.51]
  NIASO_12775: alpha-L-fucosidase [K01206; EC 3.2.1.51]
  NIASO_18995: hypothetical protein [K01206; EC 3.2.1.51]
  NIASO_20970: alpha-L-fucosidase [K01206; EC 3.2.1.51]
  NIASO_00170: beta-N-acetylhexosaminidase [K12373; EC 3.2.1.52]
  NIASO_01570: beta-N-acetylhexosaminidase [K12373; EC 3.2.1.52]
  NIASO_02570: beta-hexosaminidase [K12373; EC 3.2.1.52]
  NIASO_03430: beta-N-acetylhexosaminidase [K12373; EC 3.2.1.52]
  NIASO_04970: beta-N-acetylhexosaminidase [K12373; EC 3.2.1.52]
  NIASO_04975: beta-N-acetylhexosaminidase [K12373; EC 3.2.1.52]
  NIASO_06465: beta-N-acetylhexosaminidase [K12373; EC 3.2.1.52]
  NIASO_19005: beta-N-acetylhexosaminidase [K12373; EC 3.2.1.52]
  NIASO_04175: sialidase [K01186; EC 3.2.1.18]
  NIASO_04205: glycosyl hydrolase [K01186; EC 3.2.1.18]
  NIASO_04220: sialidase [K01186; EC 3.2.1.18]
  NIASO_10815: hypothetical protein [K01186; EC 3.2.1.18]
  NIASO_17320: glycoside hydrolase [K01186; EC 3.2.1.18]
  NIASO_17335: hypothetical protein [K01186; EC 3.2.1.18]
  NIASO_17345: exo-alpha-sialidase [K01186; EC 3.2.1.18]
  NIASO_04940: arylsulfatase [K01134; EC 3.1.6.8]
  NIASO_05500: sulfatase [K01134; EC 3.1.6.8]
  NIASO_08125: arylsulfatase [K01134; EC 3.1.6.8]
  NIASO_00020: sulfatase [K01565; EC 3.10.1.1]
  NIASO_15705: sulfatase [K01565; EC 3.10.1.1]
  NIASO_01580: glycosylasparaginase [K01444; EC 3.5.1.26]
